TCA cycle in Dehalobacter CF

Genome GCF_000305815.1 (Clostridia); 9 of 16 orthologous groups present.

- GltA, Citrate synthase (COG0372; EC 2.3.3.16): DCF50_RS13395 (WP_015045401.1, 459 aa), DCF50_RS13845 (WP_015044840.1, 454 aa)
- AcnA, Aconitase A (COG1048; EC 4.2.1.3): DCF50_RS04890 (WP_015043003.1, 640 aa)
- Icd, Isocitrate dehydrogenase (COG0538; EC 1.1.1.42): DCF50_RS05370 (WP_015045147.1, 403 aa)
- LeuB, Isocitrate dehydrogenase (COG0473; EC 1.1.1.42): DCF50_RS04705 (WP_015042966.1, 352 aa)
- SucD, Succinyl-CoA synthetase, alpha subunit (COG0074; EC 6.2.1.5): DCF50_RS01990 (WP_015042404.1, 298 aa)
- SucC, Succinyl-CoA synthetase, beta subunit (COG0045; EC 6.2.1.5): DCF50_RS01980 (WP_015042402.1, 424 aa)
- SdhA, Succinate dehydrogenase, flavoprotein subunit (COG1053; EC 1.3.5.1): DCF50_RS10595 (WP_242827274.1, 617 aa), DCF50_RS12000 (WP_015044460.1, 599 aa)
- TtdA, Fumarate hydratase class I, N-terminal domain (COG1951; EC 4.2.1.2): DCF50_RS13105 (WP_015044682.1, 288 aa)
- FumA, Fumarate hydratase class I, C-terminal domain (COG1838; EC 4.2.1.2): DCF50_RS13100 (WP_015044681.1, 191 aa)
Not found in this genome: AcnB (COG1049), IcdM (COG2838), SucA (COG0567), SdhB/FrdB (COG0479), FumC (COG0114), Mdh (COG0039), AllD (COG2055)
